A KEGG organism pathway
Organism: Clavibacter quasicaliforniensis A4868
The steps and any description are KEGG's general ones. This genome's genes are matched to them by orthology.
Only part of this genome's gene assignments is listed here.

[Reactions]
  Glycine => Ammonia. Glycine + Tetrahydrofolate + NAD+ <=> 5,10-Methylenetetrahydrofolate + Ammonia + CO2 + NADH + H+ (R01221, EC 1.4.1.27). Catalysed by dihydrolipoyl dehydrogenase: lpdA (NL142_08655); glycine cleavage system T protein (aminomethyltransferase): gcvT (NL142_11505).
  N-Formylderivatives => Formate. 10-Formyltetrahydrofolate + H2O <=> Formate + Tetrahydrofolate (R00944, EC 3.5.1.10). Catalysed by formyltetrahydrofolate deformylase: purU (NL142_13255).

Name of this pathway: Glyoxylate and dicarboxylate metabolism - Clavibacter quasicaliforniensis A4868
KEGG pathway cqs00630
Class: Metabolism > Carbohydrate metabolism
